Prubens (Penicillium-GEMs): Pentose and glucuronate interconversions
Organism: Penicillium rubens
3 reactions and 3 genes.
The model file names no subsystems; reactions are grouped by the subsystem or pathway that their identifiers have in BiGG, VMH, KEGG or MetaCyc, so a group may be only a fragment of its pathway.

1. no name RXN-7972 (RXN-7972)
   D-arabitol + NADP+ ⇌ H+ + D-ribulose + NADPH  (CCO-CYTOSOL)
   Genes: PCH_Pc16g08460

2. no name ENZRXN-17738 (RXN-11383)
   H+ + NADH + aldehydo-D-galacturonate → NAD+ + aldehydo-L-galactonate  (CCO-CYTOSOL)
   Genes: N7525_000920 [PCH_Pc18g00490]

3. no name RXN-7971 (RXN-7971)
   NADP+ + D-arabitol ⇌ NADPH + D-xylulose + H+  (CCO-CYTOSOL)
   Genes: N7525_006247 [PCH_Pc21g23190] or PCH_Pc16g08460

Genes: PCH_Pc16g08460, N7525_000920, N7525_006247